A KEGG organism pathway
Organism: Bacillus carboniphilus (Prokaryotes > Bacteria > Bacilli > Bacillus)
Genes are placed on KEGG's reference pathway by orthology. The organism may not use every step.

[Genes]
* fliE (LC087_05105): flagellar hook-basal body complex protein FliE [K02408]
* fliG (LC087_05095): flagellar motor switch protein FliG [K02410]
* fliH (LC087_05090): flagellar assembly protein FliH [K02411]
* fliI (LC087_05085): flagellar protein export ATPase FliI [K02412; EC 7.4.2.8]
* fliJ (LC087_05080): flagellar export protein FliJ [K02413]
* LC087_05065: flagellar hook-length control protein FliK [K02414]
* fliM (LC087_05040): flagellar motor switch protein FliM [K02416]
* fliY (LC087_05035): flagellar motor switch phosphatase FliY [K02417]
* LC087_05025: flagellar biosynthetic protein FliO [K02418]
* fliP (LC087_05020): flagellar type III secretion system pore protein FliP [K02419]
* fliQ (LC087_05015): flagellar biosynthesis protein FliQ [K02420]
* fliR (LC087_05010): flagellar biosynthetic protein FliR [K02421]
* flhA (LC087_05000): flagellar biosynthesis protein FlhA [K02400]
* flhB (LC087_05005): flagellar biosynthesis protein FlhB [K02401]
* flgB (LC087_05115): flagellar basal body rod protein FlgB [K02387]
* flgC (LC087_05110): flagellar basal body rod protein FlgC [K02388]
* flgD (LC087_05060): flagellar hook assembly protein FlgD [K02389]
* LC087_05055: flagellar hook-basal body complex protein [K02390]
* LC087_12080: flagellar hook-basal body protein [K02391]
* LC087_12075: flagellar hook-basal body protein [K02392]
* flgK (LC087_11365): flagellar hook-associated protein FlgK [K02396]
* flgL (LC087_11360): flagellar hook-associated protein FlgL [K02397]
* LC087_01270: flagellin [K02406]
* fliD (LC087_11335): flagellar filament capping protein FliD [K02407]
* fliS (LC087_11330): flagellar export chaperone FliS [K02422]
* LC087_11325: hypothetical protein [K02423]
* motP (LC087_09095): flagellar motor protein MotP [K02556]
* flgM (LC087_11375): flagellar biosynthesis anti-sigma factor FlgM [K02398]
* rpoN (LC087_10970): RNA polymerase factor sigma-54 [K03092]
* LC087_04970: FliA/WhiG family RNA polymerase sigma factor [K02405]

Name of this pathway: Flagellar assembly - Bacillus carboniphilus
KEGG pathway bcao02040
Class: Cellular Processes > Cell motility
